Pathway: Pyrimidine metabolism - Lacipirellula parvula
KEGG pathway lpav00240
Organism: Lacipirellula parvula (Prokaryotes > Bacteria > Planctomycetota > Lacipirellula)
Genes are placed on KEGG's reference pathway by orthology. The organism may not use every step.
Class: Metabolism > Nucleotide metabolism

Pyrimidine degradation, uracil => beta-alanine, thymine => 3-aminoisobutanoate (module M00046, complete in this genome)
1. Uracil <=> 5,6-Dihydrouracil. 5,6-Dihydrouracil + NADP+ <=> Uracil + NADPH + H+ (R00978, EC 1.3.1.2). Catalysed by dihydropyrimidine dehydrogenase (NADP+): PLANPX_2064.
2. 5,6-Dihydrouracil <=> 3-Ureidopropionate. 5,6-Dihydrouracil + H2O <=> 3-Ureidopropionate (R02269, EC 3.5.2.2). Catalysed by dihydropyrimidinase: PLANPX_1947.
3. 3-Ureidopropionate => beta-Alanine. 3-Ureidopropionate + H2O <=> beta-Alanine + CO2 + Ammonia (R00905, EC 3.5.1.6). Catalysed by beta-ureidopropionase: PLANPX_2069.
4. New starting compound: Thymine <=> (R)-5,6-Dihydrothymine. (R)-5,6-Dihydrothymine + NADP+ <=> Thymine + NADPH + H+ (R01415, EC 1.3.1.2). Catalysed by dihydropyrimidine dehydrogenase (NADP+): PLANPX_2064.
5. (R)-5,6-Dihydrothymine <=> (R)-3-Ureidoisobutyrate. (R)-5,6-Dihydrothymine + H2O <=> (R)-3-Ureidoisobutyrate (R03055, EC 3.5.2.2). Catalysed by dihydropyrimidinase: PLANPX_1947.
6. (R)-3-Ureidoisobutyrate => (R)-3-Amino-2-methylpropanoate. (R)-3-Ureidoisobutyrate + H2O <=> (R)-3-Amino-2-methylpropanoate + CO2 + Ammonia (R04666, EC 3.5.1.6). Catalysed by beta-ureidopropionase: PLANPX_2069.

Pyrimidine ribonucleotide biosynthesis, UMP => UDP/UTP,CDP/CTP (module M00052, complete in this genome)
1. UMP <=> UDP. ATP + UMP <=> ADP + UDP (R00158, EC 2.7.4.22). Catalysed by uridylate kinase: PLANPX_1323.
2. UDP <=> UTP. ATP + UDP <=> ADP + UTP (R00156, EC 2.7.4.6). Catalysed by nucleoside-diphosphate kinase: PLANPX_2807.
3. UTP => CTP. ATP + UTP + Ammonia <=> ADP + Orthophosphate + CTP (R00571, EC 6.3.4.2). Catalysed by CTP synthase: PLANPX_1816. Alternatively: ATP + UTP + L-Glutamine + H2O <=> ADP + Orthophosphate + CTP + L-Glutamate (R00573, EC 6.3.4.2). Catalysed by CTP synthase: PLANPX_1816.
4. CTP <=> CDP. ATP + CDP <=> ADP + CTP (R00570, EC 2.7.4.6). Catalysed by nucleoside-diphosphate kinase: PLANPX_2807.

Deoxyribonucleotide biosynthesis, ADP/GDP/CDP/UDP => dATP/dGTP/dCTP/dUTP (module M00053, complete in this genome)
1. ADP => dADP. dADP + Thioredoxin disulfide + H2O <=> Thioredoxin + ADP (R02017, EC 1.17.4.1). Catalysed by ribonucleoside-diphosphate reductase alpha chain: PLANPX_0631, PLANPX_5852; ribonucleoside-diphosphate reductase beta chain: PLANPX_0630.
2. dADP => dATP. ATP + dADP <=> ADP + dATP (R01137, EC 2.7.4.6). Catalysed by nucleoside-diphosphate kinase: PLANPX_2807.
3. New starting compound: GDP => dGDP. dGDP + Thioredoxin disulfide + H2O <=> GDP + Thioredoxin (R02019, EC 1.17.4.1). Catalysed by ribonucleoside-diphosphate reductase alpha chain: PLANPX_0631, PLANPX_5852; ribonucleoside-diphosphate reductase beta chain: PLANPX_0630.
4. dGDP => dGTP. ATP + dGDP <=> ADP + dGTP (R01857, EC 2.7.4.6). Catalysed by nucleoside-diphosphate kinase: PLANPX_2807.
5. New starting compound: CDP => dCDP. dCDP + Thioredoxin disulfide + H2O <=> Thioredoxin + CDP (R02024, EC 1.17.4.1). Catalysed by ribonucleoside-diphosphate reductase alpha chain: PLANPX_0631, PLANPX_5852; ribonucleoside-diphosphate reductase beta chain: PLANPX_0630.
6. dCDP <=> dCTP. ATP + dCDP <=> ADP + dCTP (R02326, EC 2.7.4.6). Catalysed by nucleoside-diphosphate kinase: PLANPX_2807.
7. New starting compound: UDP => dUDP. dUDP + Thioredoxin disulfide + H2O <=> Thioredoxin + UDP (R02018, EC 1.17.4.1). Catalysed by ribonucleoside-diphosphate reductase alpha chain: PLANPX_0631, PLANPX_5852; ribonucleoside-diphosphate reductase beta chain: PLANPX_0630.
8. dUDP <=> dUTP. ATP + dUDP <=> ADP + dUTP (R02331, EC 2.7.4.6). Catalysed by nucleoside-diphosphate kinase: PLANPX_2807.

De novo pyrimidine biosynthesis, glutamine (+ PRPP) => UMP (module M00051, partly present)
1. L-Glutamine => Carbamoyl phosphate. 2 ATP + L-Glutamine + HCO3- + H2O <=> 2 ADP + Orthophosphate + L-Glutamate + Carbamoyl phosphate (R00575, EC 6.3.5.5). Catalysed by carbamoyl-phosphate synthase large subunit: PLANPX_6105; carbamoyl-phosphate synthase small subunit: PLANPX_1338.
2. Carbamoyl phosphate => N-Carbamoyl-L-aspartate. Carbamoyl phosphate + L-Aspartate <=> Orthophosphate + N-Carbamoyl-L-aspartate (R01397, EC 2.1.3.2). Catalysed by aspartate carbamoyltransferase catalytic subunit: PLANPX_3656.
3. N-Carbamoyl-L-aspartate <=> (S)-Dihydroorotate. (S)-Dihydroorotate + H2O <=> N-Carbamoyl-L-aspartate (R01993, EC 3.5.2.3). Catalysed by dihydroorotase: PLANPX_0497.
4. (S)-Dihydroorotate <=> Orotate. (S)-Dihydroorotate + NAD+ <=> Orotate + H+ + NADH (R01869, EC 1.3.1.14). Catalysed by dihydroorotate dehydrogenase electron transfer subunit: PLANPX_3697; dihydroorotate dehydrogenase (NAD+) catalytic subunit: PLANPX_2269.
5. Orotate + 5-Phospho-alpha-D-ribose 1-diphosphate <=> Orotidine 5'-phosphate. Orotidine 5'-phosphate + Diphosphate <=> Orotate + 5-Phospho-alpha-D-ribose 1-diphosphate (R01870, EC 2.4.2.10). Catalysed by orotate phosphoribosyltransferase: PLANPX_0577, PLANPX_5609.
6. Orotidine 5'-phosphate => UMP. Orotidine 5'-phosphate <=> UMP + CO2 (R00965, EC 4.1.1.23). Catalysed by orotidine-5'-phosphate decarboxylase: PLANPX_0590.

Pyrimidine deoxyribonucleotide biosynthesis, UDP => dTTP (module M00938, partly present)
1. UDP => dUDP. Reaction R02018 (PLANPX_0631, PLANPX_5852, PLANPX_0630), as in step 7 of module M00053.
2. dUDP <=> dUTP. Reaction R02331 (PLANPX_2807), as in step 8 of module M00053.
3. dUTP => dUMP. Reaction R02100. No gene is listed for this step.
4. dUMP => dTMP. dUMP + 5,10-Methylenetetrahydrofolate <=> Dihydrofolate + dTMP (R02101, EC 2.1.1.45). Catalysed by thymidylate synthase: PLANPX_5752.
5. dTMP => dTDP. ATP + dTMP <=> ADP + dTDP (R02094, EC 2.7.4.9). Catalysed by dTMP kinase: PLANPX_1056.
6. dTDP <=> dTTP. ATP + dTDP <=> ADP + dTTP (R02093, EC 2.7.4.6). Catalysed by nucleoside-diphosphate kinase: PLANPX_2807.

Further reactions
  Uracil => UMP. UMP + Diphosphate <=> Uracil + 5-Phospho-alpha-D-ribose 1-diphosphate (R00966, EC 2.4.2.9). Catalysed by uracil phosphoribosyltransferase: PLANPX_1977.
  UMP => Uridine. UMP + H2O <=> Uridine + Orthophosphate (R00963, EC 3.1.3.5). Catalysed by 5'-nucleotidase: PLANPX_0349; 5'/3'-nucleotidase: PLANPX_4691.
  dUMP => dUDP. ATP + dUMP <=> ADP + dUDP (R02098, EC 2.7.4.9). Catalysed by dTMP kinase: PLANPX_1056.
  dUMP => Deoxyuridine. dUMP + H2O <=> Deoxyuridine + Orthophosphate (R02102, EC 3.1.3.5). Catalysed by 5'-nucleotidase: PLANPX_0349; 5'/3'-nucleotidase: PLANPX_4691.
  Deoxyuridine <=> Uracil. Deoxyuridine + Orthophosphate <=> Uracil + 2-Deoxy-D-ribose 1-phosphate (R02484, EC 2.4.2.4). Catalysed by thymidine phosphorylase: PLANPX_1985.
  dTMP => Thymidine. dTMP + H2O <=> Thymidine + Orthophosphate (R01569, EC 3.1.3.5). Catalysed by 5'-nucleotidase: PLANPX_0349; 5'/3'-nucleotidase: PLANPX_4691.
  Thymidine <=> Thymine + 2-Deoxy-D-ribose 1-phosphate. Thymidine + Orthophosphate <=> Thymine + 2-Deoxy-D-ribose 1-phosphate (R01570, EC 2.4.2.4). Catalysed by thymidine phosphorylase: PLANPX_1985.
  dTTP => dTMP. dTTP + H2O <=> dTMP + Diphosphate (R11323, EC 3.6.1.-). Catalysed by nucleoside triphosphate pyrophosphatase: PLANPX_3089.
  UTP => UMP. UTP + H2O <=> UMP + Diphosphate (R00662, EC 3.6.1.-). Catalysed by nucleoside triphosphate pyrophosphatase: PLANPX_3089.
  CTP => CMP. CTP + H2O <=> CMP + Diphosphate (R00515, EC 3.6.1.-). Catalysed by nucleoside triphosphate pyrophosphatase: PLANPX_3089.
  Cytosine => Uracil. Cytosine + H2O <=> Uracil + Ammonia (R00974, EC 3.5.4.1). Catalysed by cytosine/creatinine deaminase: PLANPX_2346.
  CMP => Cytidine. CMP + H2O <=> Cytidine + Orthophosphate (R00511, EC 3.1.3.5). Catalysed by 5'-nucleotidase: PLANPX_0349; 5'/3'-nucleotidase: PLANPX_4691.
  CMP <=> CDP. ATP + CMP <=> ADP + CDP (R00512, EC 2.7.4.25). Catalysed by CMP/dCMP kinase: PLANPX_1416.
  dCMP => Deoxycytidine. dCMP + H2O <=> Deoxycytidine + Orthophosphate (R01664, EC 3.1.3.5). Catalysed by 5'-nucleotidase: PLANPX_0349; 5'/3'-nucleotidase: PLANPX_4691.
  dCMP <=> dCDP. ATP + dCMP <=> ADP + dCDP (R01665, EC 2.7.4.25). Catalysed by CMP/dCMP kinase: PLANPX_1416.
  2'-Deoxy-5-hydroxymethylcytidine-5'-diphosphate => 2'-Deoxy-5-hydroxymethylcytidine-5'-triphosphate. 2'-Deoxy-5-hydroxymethylcytidine-5'-diphosphate + ATP <=> 2'-Deoxy-5-hydroxymethylcytidine-5'-triphosphate + ADP (R00139, EC 2.7.4.6). Catalysed by nucleoside-diphosphate kinase: PLANPX_2807.
  Deoxycytidine => Deoxyuridine. Deoxycytidine + H2O <=> Deoxyuridine + Ammonia (R02485, EC 3.5.4.5). Catalysed by cytidine deaminase: PLANPX_1981.
  dCTP => dUTP. dCTP + H2O <=> dUTP + Ammonia (R02325, EC 3.5.4.13). Catalysed by dCTP deaminase: PLANPX_2302.
  Cytidine => Uridine. Cytidine + H2O <=> Uridine + Ammonia (R01878, EC 3.5.4.5). Catalysed by cytidine deaminase: PLANPX_1981.
  5-Methylcytosine => Thymine. 5-Methylcytosine + H2O <=> Thymine + Ammonia (R01411, EC 3.5.4.1). Catalysed by cytosine/creatinine deaminase: PLANPX_2346.
  2',3'-Cyclic UMP => 3'-UMP. 2',3'-Cyclic UMP + H2O <=> 3'-UMP (R03538, EC 3.1.4.16). Catalysed by 2',3'-cyclic-nucleotide 2'-phosphodiesterase: PLANPX_4595.
  3'-UMP => Uridine. 3'-UMP + H2O <=> Uridine + Orthophosphate (R01877, EC 3.1.3.6). Catalysed by 5'/3'-nucleotidase: PLANPX_4691.
  2',3'-Cyclic CMP => 3'-CMP. 2',3'-Cyclic CMP + H2O <=> 3'-CMP (R03929, EC 3.1.4.16). Catalysed by 2',3'-cyclic-nucleotide 2'-phosphodiesterase: PLANPX_4595.
  3'-CMP => Cytidine. 3'-CMP + H2O <=> Cytidine + Orthophosphate (R02370, EC 3.1.3.6). Catalysed by 5'/3'-nucleotidase: PLANPX_4691.

Modules complete in this genome
  Pyrimidine degradation, uracil => beta-alanine, thymine => 3-aminoisobutanoate (M00046)
  Pyrimidine ribonucleotide biosynthesis, UMP => UDP/UTP,CDP/CTP (M00052)
  Deoxyribonucleotide biosynthesis, ADP/GDP/CDP/UDP => dATP/dGTP/dCTP/dUTP (M00053)
